Target: ZNF213
Organism: Homo sapiens
Evidence: text mining, prediction, high-throughput screens or automatic expansion of pathway diagrams; not curated as such by hand
Identifier: O14771
Protein name: Zinc finger protein 213

Text-mined or predicted regulation:
Transcription factors without a cited paper, each regulates transcription of ZNF213: ATF1, CXXC4, ELF1, ELK1, ELK4, ETV1, GABPA, IRF2, KLF13, KLF5, MNT, NFYA, NFYB, RARA, RFX2, SP4, SRF, TBP, ZBTB11, ZEB1, ZHX1, ZHX2 [ReMap, DoRothEA confidence D]; CTCF, ESR1, FOS, FOXA1, GATA2, GATA3, HNF4A, MITF, PRDM14, STAT1, TFAP2C [PAZAR, DoRothEA confidence D]; EGR1 [HOCOMOCO, PAZAR, DoRothEA confidence C]; ETS1 [PAZAR, ReMap, DoRothEA confidence B]; SP2 [ARACNe-GTEx, HOCOMOCO, ReMap, DoRothEA confidence B]